Organism: Trochodendron aralioides
Source: MapMan bin assignment (PLAZA 5.0)

Genes assigned to this bin (1):
- TAR374G0846

MapMan bin: Photosynthesis > photorespiration > glycerate:glycolate transporter
Identifier: 1.3.8
Parent bin: Photosynthesis > photorespiration
